A KEGG organism pathway
Organism: Acinetobacter oleivorans (Prokaryotes > Bacteria > other Gammaproteobacteria > Acinetobacter)
Genes are placed on KEGG's reference pathway by orthology. The organism may not use every step.

Reactions
* L-Glutamate => L-Glutamyl 5-phosphate. ATP + L-Glutamate <=> ADP + L-Glutamyl 5-phosphate (R00239, EC 2.7.2.11). Catalysed by glutamate 5-kinase: AOLE_04670.
* L-Glutamyl 5-phosphate => L-Glutamate 5-semialdehyde. L-Glutamate 5-semialdehyde + Orthophosphate + NADP+ <=> L-Glutamyl 5-phosphate + NADPH + H+ (R03313, EC 1.2.1.41). Catalysed by glutamate-5-semialdehyde dehydrogenase: proA (AOLE_16975).

This pathway is Carbapenem biosynthesis - Acinetobacter oleivorans.
KEGG pathway acd00332
Class: Metabolism > Biosynthesis of other secondary metabolites

Carbapenems are broad-spectrum beta-lactam antibiotics, which are often considered as the antibiotics of last resort. A naturally occurring carbapenem, thienamycin, was first discovered in Streptomyces cattleya. This diagram shows how a simple carbapenem, carbapenem-3-carboxylate, is synthesized from malonyl-CoA and pyrroline-5-carboxylate. For structurally complex carbapenems, such as thienamycin, olivanic acid, epi-thienamycin and carbapenems of the OA-6129 group, uncertainty remains about the mechanism and timing for the inversion of the C-5 carbapenam bridgehead, the desaturation of the C-2/C-3 bond and the attachment of the C-2 and C-6 side chains.
